# Nutrient uptake > phosphorus assimilation > phosphate uptake > phosphate transporter (PHT1)

Organism: Selaginella moellendorffii
Source: MapMan bin assignment (PLAZA 5.0)

Genes assigned to this bin (7):
- SMO118G0139
- SMO334G0062
- SMO353G0263
- SMO361G0255
- SMO361G0292
- SMO361G0295
- SMO361G0797

Identifier: 25.3.2.1
Parent bin: Nutrient uptake > phosphorus assimilation > phosphate uptake
